L-isoleucine biosynthesis in Ruegeria halocynthiae

Class: Amino-acid biosynthesis. Proteins placed by automatic annotation (unreviewed entries).

Sub-pathway: 2-oxobutanoate from L-threonine
Step 1 of 1: threonine ammonia-lyase (EC 4.3.1.19). Genes: ilvA (SAMN05444358_105118, A0A1H3BB71)
  L-threonine = 2-oxobutanoate + NH4(+) [RHEA:22108]

Sub-pathway: 2-oxobutanoate from pyruvate
Step 1 of 3: (R)-citramalate synthase (EC 2.3.3.21). Genes: SAMN05444358_101677 (A0A1H2T4F6)
  pyruvate + acetyl-CoA + H2O = (3R)-citramalate + CoA + H(+) [RHEA:19045]

Sub-pathway: L-isoleucine from 2-oxobutanoate
Step 1 of 4: acetolactate synthase (EC 2.2.1.6). Genes: SAMN05444358_101451 (A0A1H2SF48), SAMN05444358_101453 (A0A1H2SFL2)
  2 pyruvate + H(+) = (2S)-2-acetolactate + CO2 [RHEA:25249]
Step 2 of 4: ketol-acid reductoisomerase (NADP(+)) (EC 1.1.1.86); ketol-acid reductoisomerase [NAD(P)(+)] (EC 1.1.1.383). Genes: ilvC (SAMN05444358_1011124, A0A1H2UFX4)
  (2R)-2,3-dihydroxy-3-methylbutanoate + NADP(+) = (2S)-2-acetolactate + NADPH + H(+) [RHEA:22068]
  (2R,3R)-2,3-dihydroxy-3-methylpentanoate + NADP(+) = (S)-2-ethyl-2-hydroxy-3-oxobutanoate + NADPH + H(+) [RHEA:13493]
Step 3 of 4: dihydroxy-acid dehydratase (EC 4.2.1.9). Genes: ilvD (SAMN05444358_10916, A0A1H3DMN8)
  (2R)-2,3-dihydroxy-3-methylbutanoate = 3-methyl-2-oxobutanoate + H2O [RHEA:24809]
  (2R,3R)-2,3-dihydroxy-3-methylpentanoate = (S)-3-methyl-2-oxopentanoate + H2O [RHEA:27694]
Step 4 of 4: branched-chain-amino-acid transaminase (EC 2.6.1.42). Genes: ilvE (SAMN05444358_10440, A0A1H3A4H4)
  L-isoleucine + 2-oxoglutarate = (S)-3-methyl-2-oxopentanoate + L-glutamate [RHEA:24801]
  L-valine + 2-oxoglutarate = 3-methyl-2-oxobutanoate + L-glutamate [RHEA:24813]
  L-leucine + 2-oxoglutarate = 4-methyl-2-oxopentanoate + L-glutamate [RHEA:18321]
